Organism: Phyllostachys edulis

Inferred computationally, by protein orthology, from the curated rice pathway; names of forms and residue numbers follow that pathway's proteins.

Steps, following the curated links (steps without a link are placed after those that make their inputs), forming a cycle whose starting point here is arbitrary:

Step 1. UTP--glucose-1-phosphate uridylyltransferase
Equation: PPi + UDP-Glc => G1P + UTP
Compartment: cytosol
Catalysed by: PH01000019G2170, UTP:glucose-1-phosphate uridylyltransferase activity (EC 2.7.7.9)
Where:
  UDP-Glc = UDP-alpha-D-glucose(2-)
  G1P = alpha-D-glucose 1-phosphate(2-)
Follows, from another pathway: Phosphoglucomutase
Next: step 3, step 2
Leads on, in another pathway, to: Phosphoglucomutase; Sucrose-phosphate synthase

Step 2. UDP-glucose 4-epimerase
Equation: UDP-Gal => UDP-Glc
Compartment: cytosol
Catalysed by: UDP-glucose 4-epimerase, UDP-glucose 4-epimerase activity (EC 5.1.3.2)
Where:
  UDP-Gal = UDP-alpha-D-galactose(2-)
  UDP-glucose 4-epimerase = any of PH01000894G0310, Homologues of NAD dependent epimerase/dehydratase family protein (LOC_OS09G15420.1)
  Homologues of NAD dependent epimerase/dehydratase family protein (LOC_OS09G15420.1) = any of PH01000530G0600, PH01000391G0700, PH01001052G0430
Next: step 3, step 1, step 4

Step 3. Sucrose synthase
Equation: Fru + UDP-Glc => Suc + UDP
Compartment: cytosol
Catalysed by: sucrose synthase, sucrose synthase activity (EC 2.4.1.13)
Where:
  Fru = D-fructose
  Suc = sucrose
  sucrose synthase = any of Homologues of sucrose synthase (LOC_OS07G42490.1), Homologues of sucrose synthase (LOC_OS04G24430.1)
  Homologues of sucrose synthase (LOC_OS07G42490.1) = any of PH01001102G0130, PH01000416G0840, PH01000159G0130, PH01000962G0650, PH01000014G0390, PH01008776G0020
  Homologues of sucrose synthase (LOC_OS04G24430.1) = any of PH01000642G0480, PH01000125G0770
Next: step 1

Step 4. UDP-glucose 6-dehydrogenase
Equation: UDP-Glc + H2O + 2 NAD+ => UDP-GlcA + 2 NADH
Compartment: cytosol
Catalysed by: Homologues of UDP-glucose 6-dehydrogenase (LOC_OS12G25690.1), UDP-glucose 6-dehydrogenase activity (EC 1.1.1.22)
Where:
  UDP-GlcA = UDP-alpha-D-glucuronate(3-)
  Homologues of UDP-glucose 6-dehydrogenase (LOC_OS12G25690.1) = any of PH01000716G0600, PH01000716G0610, PH01003110G0010, PH01000531G0030, PH01000106G0920
Leads on, in another pathway, to: UDP-glucuronate decarboxylase

Step 5. Galactokinase
Equation: ATP + Gal => Gal1P + ADP
Compartment: cytosol
Catalysed by: Homologues of GHMP kinases ATP-binding protein (LOC_OS03G61710.1), galactokinase activity (EC 2.7.1.6)
Where:
  Gal = aldehydo-D-galactose
  Gal1P = alpha-D-galactose 1-phosphate
  Homologues of GHMP kinases ATP-binding protein (LOC_OS03G61710.1) = any of PH01000040G1260, PH01000985G0480

Participating genes (20): PH01000014G0390, PH01000019G2170, PH01000040G1260, PH01000106G0920, PH01000125G0770, PH01000159G0130, PH01000391G0700, PH01000416G0840, PH01000530G0600, PH01000531G0030, PH01000642G0480, PH01000716G0600, PH01000716G0610, PH01000894G0310, PH01000962G0650, PH01000985G0480, PH01001052G0430, PH01001102G0130, PH01003110G0010, PH01008776G0020

Name of the pathway: Galactose degradation II
Plant Reactome R-PED-1119452; GO: beta-D-galactose catabolic process via UDP-galactose, Leloir pathway (GO:0033499)

Parent pathway: Carbohydrate metabolism